Homologous recombination - Halosquirtibacter laminarini
KEGG pathway hlam03440
Organism: Halosquirtibacter laminarini (Prokaryotes > Bacteria > Bacteroidota > Halosquirtibacter)
Genes are placed on KEGG's reference pathway by orthology. The organism may not use every step.
Only part of this genome's gene assignments is listed here.
Class: Genetic Information Processing > Replication and repair

Genes
pnp (K4L44_00115): polyribonucleotide nucleotidyltransferase [K00962; EC 2.7.7.8]
ruvC (K4L44_12470): crossover junction endodeoxyribonuclease RuvC [K01159; EC 3.1.21.10]
dnaB (K4L44_13225): replicative DNA helicase [K02314; EC 5.6.2.3]
K4L44_16195: hypothetical protein [K02316; EC 2.7.7.101]
polA (K4L44_15795): DNA polymerase I [K02335; EC 2.7.7.7]
dnaE (K4L44_00035): DNA polymerase III subunit alpha [K02337; EC 2.7.7.7]
dnaN (K4L44_13495): DNA polymerase III subunit beta [K02338; EC 2.7.7.7]
holA (K4L44_00805): DNA polymerase III subunit delta [K02340; EC 2.7.7.7]
ssb (K4L44_02265): single-strand DNA-binding protein [K03111]
ruvA (K4L44_16590): Holliday junction branch migration protein RuvA [K03550]
ruvB (K4L44_15870): holliday junction DNA helicase RuvB [K03551; EC 5.6.2.4]
recA (K4L44_02740): recombination protein RecA [K03553]
K4L44_10495: AAA family ATPase [K03581; EC 3.1.11.5]
recO (K4L44_15245): DNA repair protein RecO (recombination protein O) [K03584]
recF (K4L44_13925): DNA replication and repair protein RecF [K03629]
recN (K4L44_14110): DNA repair protein RecN (Recombination protein N) [K03631]
recG (K4L44_02095): ATP-dependent DNA helicase RecG [K03655; EC 5.6.2.4]
priA (K4L44_13355): primosomal protein N' (replication factor Y) (superfamily II helicase) [K04066; EC 5.6.2.4]
recJ (K4L44_01160): single-stranded-DNA-specific exonuclease [K07462; EC 3.1.-.-]
